A KEGG organism pathway
Organism: Australozyma saopauloensis (Eukaryotes > Fungi > Ascomycetes > Pichiomycetes)
Projected from a reference pathway through KEGG orthologs, so not all of it need apply to this organism.

Reaction sequence 1 (genes listed for only part of it)
1. Palmitoyl-CoA => trans-Hexadec-2-enoyl-CoA. Palmitoyl-CoA + FAD <=> trans-Hexadec-2-enoyl-CoA + FADH2 (R01279, EC 1.3.3.6, 1.3.8.7). Catalysed by acyl-CoA oxidase: PUMCH_000300 (88171369), PUMCH_000301 (88171370), PUMCH_000880 (88171948); acyl-CoA dehydrogenase: PUMCH_000232 (88171301).
2. trans-Hexadec-2-enoyl-CoA <=> (S)-3-Hydroxyhexadecanoyl-CoA. Reaction R04738. No gene is listed for this step.
3. (S)-3-Hydroxyhexadecanoyl-CoA <=> 3-Oxopalmitoyl-CoA. Reaction R04737. No gene is listed for this step.
4. 3-Oxopalmitoyl-CoA <=> Tetradecanoyl-CoA + Acetyl-CoA. Tetradecanoyl-CoA + Acetyl-CoA <=> CoA + 3-Oxopalmitoyl-CoA (R03991, EC 2.3.1.16). Catalysed by acetyl-CoA acyltransferase 1: PUMCH_002851 (88173915).
5. Tetradecanoyl-CoA => trans-Tetradec-2-enoyl-CoA. Tetradecanoyl-CoA + FAD <=> trans-Tetradec-2-enoyl-CoA + FADH2 (R03990, EC 1.3.3.6, 1.3.8.7). Catalysed by acyl-CoA oxidase: PUMCH_000300, PUMCH_000301, PUMCH_000880; acyl-CoA dehydrogenase: PUMCH_000232.
6. trans-Tetradec-2-enoyl-CoA <=> (S)-3-Hydroxytetradecanoyl-CoA. Reaction R04740. No gene is listed for this step.
7. (S)-3-Hydroxytetradecanoyl-CoA <=> 3-Oxotetradecanoyl-CoA. Reaction R04739. No gene is listed for this step.
8. 3-Oxotetradecanoyl-CoA <=> Lauroyl-CoA + Acetyl-CoA. Lauroyl-CoA + Acetyl-CoA <=> CoA + 3-Oxotetradecanoyl-CoA (R03858, EC 2.3.1.16). Catalysed by acetyl-CoA acyltransferase 1: PUMCH_002851.
9. Lauroyl-CoA => 2-trans-Dodecenoyl-CoA. Lauroyl-CoA + FAD <=> 2-trans-Dodecenoyl-CoA + FADH2 (R03857, EC 1.3.3.6, 1.3.8.7). Catalysed by acyl-CoA oxidase: PUMCH_000300, PUMCH_000301, PUMCH_000880; acyl-CoA dehydrogenase: PUMCH_000232.
10. 2-trans-Dodecenoyl-CoA <=> (S)-3-Hydroxydodecanoyl-CoA. Reaction R04170. No gene is listed for this step.
11. (S)-3-Hydroxydodecanoyl-CoA <=> 3-Oxododecanoyl-CoA. Reaction R04741. No gene is listed for this step.
12. 3-Oxododecanoyl-CoA <=> Decanoyl-CoA + Acetyl-CoA. Decanoyl-CoA + Acetyl-CoA <=> CoA + 3-Oxododecanoyl-CoA (R04742, EC 2.3.1.16). Catalysed by acetyl-CoA acyltransferase 1: PUMCH_002851.
13. Decanoyl-CoA => trans-Dec-2-enoyl-CoA. Decanoyl-CoA + FAD <=> trans-Dec-2-enoyl-CoA + FADH2 (R04754, EC 1.3.3.6, 1.3.8.7). Catalysed by acyl-CoA oxidase: PUMCH_000300, PUMCH_000301, PUMCH_000880; acyl-CoA dehydrogenase: PUMCH_000232.
14. trans-Dec-2-enoyl-CoA <=> (S)-Hydroxydecanoyl-CoA. Reaction R04744. No gene is listed for this step.
15. (S)-Hydroxydecanoyl-CoA <=> 3-Oxodecanoyl-CoA. Reaction R04743. No gene is listed for this step.
16. 3-Oxodecanoyl-CoA <=> Octanoyl-CoA + Acetyl-CoA. Octanoyl-CoA + Acetyl-CoA <=> CoA + 3-Oxodecanoyl-CoA (R03778, EC 2.3.1.16). Catalysed by acetyl-CoA acyltransferase 1: PUMCH_002851.
17. Octanoyl-CoA => trans-Oct-2-enoyl-CoA. Octanoyl-CoA + FAD <=> trans-Oct-2-enoyl-CoA + FADH2 (R03777, EC 1.3.3.6, 1.3.8.7). Catalysed by acyl-CoA oxidase: PUMCH_000300, PUMCH_000301, PUMCH_000880; acyl-CoA dehydrogenase: PUMCH_000232.
18. trans-Oct-2-enoyl-CoA <=> (S)-3-Hydroxyoctanoyl-CoA. Reaction R04746. No gene is listed for this step.
19. (S)-3-Hydroxyoctanoyl-CoA <=> 3-Oxooctanoyl-CoA. Reaction R04745. No gene is listed for this step.
20. 3-Oxooctanoyl-CoA <=> Hexanoyl-CoA + Acetyl-CoA. Hexanoyl-CoA + Acetyl-CoA <=> CoA + 3-Oxooctanoyl-CoA (R04747, EC 2.3.1.16). Catalysed by acetyl-CoA acyltransferase 1: PUMCH_002851.
21. Hexanoyl-CoA => trans-Hex-2-enoyl-CoA. Hexanoyl-CoA + FAD <=> trans-Hex-2-enoyl-CoA + FADH2 (R04751, EC 1.3.3.6, 1.3.8.7). Catalysed by acyl-CoA oxidase: PUMCH_000300, PUMCH_000301, PUMCH_000880; acyl-CoA dehydrogenase: PUMCH_000232.
22. trans-Hex-2-enoyl-CoA <=> (S)-Hydroxyhexanoyl-CoA. Reaction R04749. No gene is listed for this step.
23. (S)-Hydroxyhexanoyl-CoA <=> 3-Oxohexanoyl-CoA. Reaction R04748. No gene is listed for this step.
24. 3-Oxohexanoyl-CoA <=> Butanoyl-CoA + Acetyl-CoA. Acetyl-CoA + Butanoyl-CoA <=> CoA + 3-Oxohexanoyl-CoA (R01177, EC 2.3.1.16, 2.3.1.9). Catalysed by acetyl-CoA C-acetyltransferase: ERG10 (88175457); acetyl-CoA acyltransferase 1: PUMCH_002851.
25. Butanoyl-CoA => Crotonoyl-CoA. Butanoyl-CoA + FAD <=> FADH2 + Crotonoyl-CoA (R01175, EC 1.3.3.6, 1.3.8.7). Catalysed by acyl-CoA oxidase: PUMCH_000300, PUMCH_000301, PUMCH_000880; acyl-CoA dehydrogenase: PUMCH_000232.
26. Crotonoyl-CoA <=> (S)-3-Hydroxybutanoyl-CoA. Reaction R03026. No gene is listed for this step.
27. (S)-3-Hydroxybutanoyl-CoA <=> Acetoacetyl-CoA. Reaction R01975. No gene is listed for this step.
28. Acetoacetyl-CoA <=> Acetyl-CoA. 2 Acetyl-CoA <=> CoA + Acetoacetyl-CoA (R00238, EC 2.3.1.16, 2.3.1.9). Catalysed by acetyl-CoA C-acetyltransferase: ERG10; acetyl-CoA acyltransferase 1: PUMCH_002851.

Further reactions
  Hexadecanoic acid <=> Palmitoyl-CoA. ATP + Hexadecanoic acid + CoA <=> AMP + Palmitoyl-CoA + Diphosphate (R01280, EC 6.2.1.3). Catalysed by long-chain-fatty-acid---CoA ligase: PUMCH_000787 (88171855), FAA21 (88173051), FAA4 (88175343).
  Primary alcohol <=> Aldehyde. Primary alcohol + NAD+ <=> Aldehyde + NADH + H+ (R00623, EC 1.1.1.1). Catalysed by S-(hydroxymethyl)glutathione dehydrogenase / alcohol dehydrogenase: FDH3 (88175350); alcohol dehydrogenase, propanol-preferring: ADH2 (88172741), PUMCH_002395 (88173460), ADH1 (88174337), PUMCH_003865 (88174928), PUMCH_004406 (88175466).
  Aldehyde <=> Fatty acid. Aldehyde + NAD+ + H2O <=> Fatty acid + NADH + H+ (R00631, EC 1.2.1.3). Catalysed by aldehyde dehydrogenase (NAD+): PUMCH_000497 (88171566), ALD5 (88175405), PUMCH_005058 (88176117).

Name of this pathway: Fatty acid degradation - Australozyma saopauloensis
KEGG pathway asau00071
Class: Metabolism > Lipid metabolism

Modules complete in this genome
  beta-Oxidation, acyl-CoA synthesis (M00086)
